Glycerophospholipid metabolism in Janthinobacterium sp. B9-8
Subsystem of KBase model GCF_000969645.2, a genome-scale metabolic model of Janthinobacterium sp. B9-8. It holds 62 reactions and 23 genes.
The model file names no subsystems; reactions are grouped by the subsystem or pathway that their identifiers have in BiGG, VMH, KEGG or MetaCyc, so a group may be only a fragment of its pathway.

- ATP + 1,2-Diacyl-sn-glycerol ditetradec-7-enoyl <-> ADP + 1,2-ditetradec-7-enoyl-sn-glycerol 3-phosphate in the cytosol. diacylglycerol kinase (n-C14:1) (EC 2.7.1.107), encoded by VN23_RS17360.
- CTP + 1,2-ditetradec-7-enoyl-sn-glycerol 3-phosphate <-> PPi + H+ + CDP-1,2-ditetradec-7-enoylglycerol in the cytosol. CDP-diacylglycerol synthetase (n-C14:1) (EC 2.7.7.41), encoded by VN23_RS05935 and VN23_RS05320.
- Glycerol-3-phosphate + CDP-1,2-ditetradec-7-enoylglycerol <-> CMP + Phosphatidylglycerophosphate ditetradec-7-enoyl in the cytosol. Phosphatidylglycerol synthase (n-C14:1) (EC 2.7.8.5), encoded by VN23_RS05325 and VN23_RS06050.
- H2O + Phosphatidylglycerophosphate ditetradec-7-enoyl -> Phosphate + H+ + Phosphatidylglycerol ditetradec-7-enoyl in the cytosol. phosphatidylglycerol phosphate phosphatase (n-C14:1) (EC 3.1.3.27), encoded by VN23_RS07070.
- L-Serine + CDP-1,2-ditetradec-7-enoylglycerol -> CMP + 2 H+ + phosphatidylserine ditetradec-7-enoyl in the cytosol. Phosphatidylserine syntase (n-C14:1) (EC 2.7.8.8), encoded by VN23_RS16385 and VN23_RS19280.
- 2 H+ + phosphatidylserine ditetradec-7-enoyl <-> CO2 + phosphatidylethanolamine ditetradec-7-enoyl in the cytosol. Phosphatidylserine decarboxylase (n-C14:1) (EC 4.1.1.65), encoded by VN23_RS19285.
- H2O + Glycerophosphoglycerol -> H+ + Glycerol-3-phosphate + Glycerol in the cytosol. Glycerophosphodiester phosphodiesterase (Glycerophosphoglycerol) (EC 3.1.4.46), encoded by VN23_RS02140 and VN23_RS01040 and VN23_RS05645 and VN23_RS05445 and VN23_RS16415.
- NADP + Glycerol-3-phosphate <-> NADPH + H+ + Glycerone-phosphate in the cytosol. sn-Glycerol-3-phosphate:NADP+ 2-oxidoreductase (EC 1.1.1.94), encoded by VN23_RS10780.
- NAD + Glycerol-3-phosphate <-> NADH + H+ + Glycerone-phosphate in the cytosol. sn-Glycerol-3-phosphate:NAD+ 2-oxidoreductase (EC 1.1.1.8, 1.1.1.94), encoded by VN23_RS10780.
- FAD + H+ + Glycerol-3-phosphate <-> Glycerone-phosphate + FADH2 in the cytosol. sn-Glycerol-3-phosphate:(acceptor) 2-oxidoreductase (EC 1.1.5.3, 1.1.99.5), encoded by VN23_RS07410.
- H+ + Glycerol-3-phosphate + Octadecanoyl-ACP -> ACP + 1-octadecanoyl-sn-glycerol 3-phosphate in the cytosol. glycerol-3-phosphate acyltransferase (C18:0) (EC 2.3.1.15), encoded by VN23_RS14930 and VN23_RS03065.
- 2 H+ + Octadecanoyl-ACP + 1-octadecanoyl-sn-glycerol 3-phosphate -> ACP + 1,2-dioctadecanoyl-sn-glycerol 3-phosphate in the cytosol. 1-octadecanoyl-sn-glycerol 3-phosphate O-acyltransferase (n-C18:0) (EC 2.3.1.51), encoded by VN23_RS20730 and VN23_RS19195 and VN23_RS11300 and VN23_RS15395 and VN23_RS05315.
- CTP + 1,2-dioctadecanoyl-sn-glycerol 3-phosphate <-> PPi + H+ + CDP-1,2-dioctadecanoylglycerol in the cytosol. CDP-diacylglycerol synthetase (n-C18:0) (EC 2.7.7.41), encoded by VN23_RS05935 and VN23_RS05320.
- L-Serine + CDP-1,2-dioctadecanoylglycerol -> CMP + 2 H+ + phosphatidylserine dioctadecanoyl in the cytosol. Phosphatidylserine syntase (n-C18:0) (EC 2.7.8.8), encoded by VN23_RS16385 and VN23_RS19280.
- 2 H+ + phosphatidylserine dioctadecanoyl <-> CO2 + phosphatidylethanolamine dioctadecanoyl in the cytosol. Phosphatidylserine decarboxylase (n-C18:0) (EC 4.1.1.65), encoded by VN23_RS19285.
- Glycerol-3-phosphate + CDP-1,2-dioctadecanoylglycerol <-> CMP + Phosphatidylglycerophosphate dioctadecanoyl in the cytosol. Phosphatidylglycerol synthase (n-C18:0) (EC 2.7.8.5), encoded by VN23_RS05325 and VN23_RS06050.
- H2O + Phosphatidylglycerophosphate dioctadecanoyl -> Phosphate + H+ + Phosphatidylglycerol dioctadecanoyl in the cytosol. phosphatidylglycerol phosphate phosphatase (n-C18:0) (EC 3.1.3.27), encoded by VN23_RS07070.
- ATP + 1,2-Diacyl-sn-glycerol dioctadecanoyl <-> ADP + 1,2-dioctadecanoyl-sn-glycerol 3-phosphate in the cytosol. diacylglycerol kinase (n-C18:0) (EC 2.7.1.107), encoded by VN23_RS17360.
- Glycerol-3-phosphate + CDP-1,2-dihexadecanoylglycerol <-> CMP + Phosphatidylglycerophosphate dihexadecanoyl in the cytosol. Phosphatidylglycerol synthase (n-C16:0) (EC 2.7.8.5), encoded by VN23_RS05325 and VN23_RS06050.
- H2O + Phosphatidylglycerophosphate dihexadecanoyl -> Phosphate + H+ + Phosphatidylglycerol dihexadecanoyl in the cytosol. phosphatidylglycerol phosphate phosphatase (n-C16:0) (EC 3.1.3.27), encoded by VN23_RS07070.
- Glycerol-3-phosphate + CDP-1,2-dioctadec-11-enoylglycerol <-> CMP + Phosphatidylglycerophosphate dioctadec-11-enoyl in the cytosol. Phosphatidylglycerol synthase (n-C18:1) (EC 2.7.8.5), encoded by VN23_RS05325 and VN23_RS06050.
- H2O + Phosphatidylglycerophosphate dioctadec-11-enoyl -> Phosphate + H+ + Phosphatidylglycerol dioctadec-11-enoyl in the cytosol. phosphatidylglycerol phosphate phosphatase (n-C18:1) (EC 3.1.3.27), encoded by VN23_RS07070.
- Glycerol-3-phosphate + Dodecanoyl-ACP -> ACP + 1-dodecanoyl-sn-glycerol 3-phosphate in the cytosol. glycerol-3-phosphate acyltransferase (C12:0) (EC 2.3.1.15), encoded by VN23_RS14930 and VN23_RS03065.
- H+ + Dodecanoyl-ACP + 1-dodecanoyl-sn-glycerol 3-phosphate -> ACP + 1,2-didodecanoyl-sn-glycerol 3-phosphate in the cytosol. 1-tetradecanoyl-sn-glycerol 3-phosphate O-acyltransferase (n-C12:0) (EC 2.3.1.51), encoded by VN23_RS20730 and VN23_RS19195 and VN23_RS11300 and VN23_RS15395 and VN23_RS05315.
- CTP + 1,2-didodecanoyl-sn-glycerol 3-phosphate <-> PPi + H+ + CDP-1,2-didodecanoylglycerol in the cytosol. CDP-diacylglycerol synthetase (n-C12:0) (EC 2.7.7.41), encoded by VN23_RS05935 and VN23_RS05320.
- L-Serine + CDP-1,2-didodecanoylglycerol -> CMP + 2 H+ + phosphatidylserine didodecanoyl in the cytosol. Phosphatidylserine syntase (n-C12:0) (EC 2.7.8.8), encoded by VN23_RS16385 and VN23_RS19280.
- 2 H+ + phosphatidylserine didodecanoyl <-> CO2 + phosphatidylethanolamine didodecanoyl in the cytosol. Phosphatidylserine decarboxylase (n-C12:0) (EC 4.1.1.65), encoded by VN23_RS19285.
- Glycerol-3-phosphate + CDP-1,2-didodecanoylglycerol <-> CMP + Phosphatidylglycerophosphate didodecanoyl in the cytosol. Phosphatidylglycerol synthase (n-C12:0) (EC 2.7.8.5), encoded by VN23_RS05325 and VN23_RS06050.
- H2O + Phosphatidylglycerophosphate didodecanoyl -> Phosphate + H+ + Phosphatidylglycerol didodecanoyl in the cytosol. phosphatidylglycerol phosphate phosphatase (n-C14:0) (EC 3.1.3.27), encoded by VN23_RS07070.
- ATP + 1,2-Diacyl-sn-glycerol didodecanoyl <-> ADP + 1,2-didodecanoyl-sn-glycerol 3-phosphate in the cytosol. diacylglycerol kinase (n-C12:0) (EC 2.7.1.107), encoded by VN23_RS17360.
- Glycerol-3-phosphate + Myristoyl-ACP -> ACP + 1-tetradecanoyl-sn-glycerol 3-phosphate in the cytosol. glycerol-3-phosphate acyltransferase (C14:0) (EC 2.3.1.15), encoded by VN23_RS14930 and VN23_RS03065.
- H+ + Myristoyl-ACP + 1-tetradecanoyl-sn-glycerol 3-phosphate -> ACP + 1,2-ditetradecanoyl-sn-glycerol 3-phosphate in the cytosol. 1-tetradecanoyl-sn-glycerol 3-phosphate O-acyltransferase (n-C14:0) (EC 2.3.1.51), encoded by VN23_RS20730 and VN23_RS19195 and VN23_RS11300 and VN23_RS15395 and VN23_RS05315.
- CTP + 1,2-ditetradecanoyl-sn-glycerol 3-phosphate <-> PPi + H+ + CDP-1,2-ditetradecanoylglycerol in the cytosol. CDP-diacylglycerol synthetase (n-C14:0) (EC 2.7.7.41), encoded by VN23_RS05935 and VN23_RS05320.
- L-Serine + CDP-1,2-ditetradecanoylglycerol -> CMP + 2 H+ + phosphatidylserine ditetradecanoyl in the cytosol. Phosphatidylserine syntase (n-C14:0) (EC 2.7.8.8), encoded by VN23_RS16385 and VN23_RS19280.
- 2 H+ + phosphatidylserine ditetradecanoyl <-> CO2 + phosphatidylethanolamine ditetradecanoyl in the cytosol. Phosphatidylserine decarboxylase (n-C14:0) (EC 4.1.1.65), encoded by VN23_RS19285.
- Glycerol-3-phosphate + CDP-1,2-ditetradecanoylglycerol <-> CMP + Phosphatidylglycerophosphate ditetradecanoyl in the cytosol. Phosphatidylglycerol synthase (n-C14:0) (EC 2.7.8.5), encoded by VN23_RS05325 and VN23_RS06050.
- H2O + Phosphatidylglycerophosphate ditetradecanoyl -> Phosphate + H+ + Phosphatidylglycerol ditetradecanoyl in the cytosol. phosphatidylglycerol phosphate phosphatase (n-C14:0) (EC 3.1.3.27), encoded by VN23_RS07070.
- ATP + 1,2-Diacyl-sn-glycerol ditetradecanoyl <-> ADP + 1,2-ditetradecanoyl-sn-glycerol 3-phosphate in the cytosol. diacylglycerol kinase (n-C14:0) (EC 2.7.1.107), encoded by VN23_RS17360.
- 2 H+ + Glycerol-3-phosphate + Octadecenoyl-ACP -> ACP + 1-octadec-11-enoyl-sn-glycerol 3-phosphate in the cytosol. glycerol-3-phosphate acyltransferase (C18:1) (EC 2.3.1.15), encoded by VN23_RS14930 and VN23_RS03065.
- H+ + Octadecenoyl-ACP + 1-octadec-11-enoyl-sn-glycerol 3-phosphate -> ACP + 1,2-dioctadec-11-enoyl-sn-glycerol 3-phosphate in the cytosol. 1-octadec-7-enoyl-sn-glycerol 3-phosphate O-acyltransferase (n-C18:1) (EC 2.3.1.51), encoded by VN23_RS20730 and VN23_RS19195 and VN23_RS11300 and VN23_RS15395 and VN23_RS05315.
- ATP + 1,2-Diacyl-sn-glycerol dioctadec-11-enoyl <-> ADP + 1,2-dioctadec-11-enoyl-sn-glycerol 3-phosphate in the cytosol. diacylglycerol kinase (n-C18:1) (EC 2.7.1.107), encoded by VN23_RS17360.
- CTP + 1,2-dioctadec-11-enoyl-sn-glycerol 3-phosphate <-> PPi + H+ + CDP-1,2-dioctadec-11-enoylglycerol in the cytosol. CDP-diacylglycerol synthetase (n-C18:1) (EC 2.7.7.41), encoded by VN23_RS05935 and VN23_RS05320.
- L-Serine + CDP-1,2-dioctadec-11-enoylglycerol -> CMP + 2 H+ + phosphatidylserine dioctadec-11-enoyl in the cytosol. Phosphatidylserine syntase (n-C18:1) (EC 2.7.8.8), encoded by VN23_RS16385 and VN23_RS19280.
- 2 H+ + phosphatidylserine dioctadec-11-enoyl <-> CO2 + phosphatidylethanolamine dioctadec-11-enoyl in the cytosol. Phosphatidylserine decarboxylase (n-C18:1) (EC 4.1.1.65), encoded by VN23_RS19285.
- 2 H+ + Glycerol-3-phosphate + Tetradecenoyl-ACP -> ACP + 1-tetradec-7-enoyl-sn-glycerol 3-phosphate in the cytosol. glycerol-3-phosphate acyltransferase (C14:1) (EC 2.3.1.15), encoded by VN23_RS14930 and VN23_RS03065.
- H+ + Tetradecenoyl-ACP + 1-tetradec-7-enoyl-sn-glycerol 3-phosphate -> ACP + 1,2-ditetradec-7-enoyl-sn-glycerol 3-phosphate in the cytosol. 1-tetradec-7-enoyl-sn-glycerol 3-phosphate O-acyltransferase (n-C14:1) (EC 2.3.1.51), encoded by VN23_RS20730 and VN23_RS19195 and VN23_RS11300 and VN23_RS15395 and VN23_RS05315.
- 2 H+ + Glycerol-3-phosphate + Hexadecenoyl-ACP -> ACP + 1-hexadec-9-enoyl-sn-glycerol 3-phosphate in the cytosol. glycerol-3-phosphate acyltransferase (C16:1) (EC 2.3.1.15), encoded by VN23_RS14930 and VN23_RS03065.
- H+ + Hexadecenoyl-ACP + 1-hexadec-9-enoyl-sn-glycerol 3-phosphate -> ACP + 1,2-dihexadec-9-enoyl-sn-glycerol 3-phosphate in the cytosol. 1-hexadec-7-enoyl-sn-glycerol 3-phosphate O-acyltransferase (n-C16:1) (EC 2.3.1.51), encoded by VN23_RS20730 and VN23_RS19195 and VN23_RS11300 and VN23_RS15395 and VN23_RS05315.
- CTP + 1,2-dihexadec-9-enoyl-sn-glycerol 3-phosphate <-> PPi + H+ + CDP-1,2-dihexadec-9-enoylglycerol in the cytosol. CDP-diacylglycerol synthetase (n-C16:1) (EC 2.7.7.41), encoded by VN23_RS05935 and VN23_RS05320.
- L-Serine + CDP-1,2-dihexadec-9-enoylglycerol -> CMP + 2 H+ + phosphatidylserine dihexadec-9-enoyl in the cytosol. Phosphatidylserine syntase (n-C16:1) (EC 2.7.8.8), encoded by VN23_RS16385 and VN23_RS19280.
- 2 H+ + phosphatidylserine dihexadec-9-enoyl <-> CO2 + phosphatidylethanolamine dihexadec-9enoyl in the cytosol. Phosphatidylserine decarboxylase (n-C16:1) (EC 4.1.1.65), encoded by VN23_RS19285.
- Glycerol-3-phosphate + CDP-1,2-dihexadec-9-enoylglycerol <-> CMP + Phosphatidylglycerophosphate dihexadec-9-enoyl in the cytosol. Phosphatidylglycerol synthase (n-C16:1) (EC 2.7.8.5), encoded by VN23_RS05325 and VN23_RS06050.
- H2O + Phosphatidylglycerophosphate dihexadec-9-enoyl -> Phosphate + H+ + Phosphatidylglycerol dihexadec-9-enoyl in the cytosol. phosphatidylglycerol phosphate phosphatase (n-C16:1) (EC 3.1.3.27), encoded by VN23_RS07070.
- ATP + 1,2-Diacyl-sn-glycerol dihexadec-9-enoyl <-> ADP + 1,2-dihexadec-9-enoyl-sn-glycerol 3-phosphate in the cytosol. diacylglycerol kinase (n-C16:1) (EC 2.7.1.107), encoded by VN23_RS17360.
- 2 H+ + Glycerol-3-phosphate + Palmitoyl-ACP -> ACP + 1-hexadecanoyl-sn-glycerol 3-phosphate in the cytosol. glycerol-3-phosphate acyltransferase (C16:0) (EC 2.3.1.15), encoded by VN23_RS14930 and VN23_RS03065.
- H+ + Palmitoyl-ACP + 1-hexadecanoyl-sn-glycerol 3-phosphate -> ACP + 1,2-dihexadecanoyl-sn-glycerol 3-phosphate in the cytosol. 1-hexadecanoyl-sn-glycerol 3-phosphate O-acyltransferase (n-C16:0) (EC 2.3.1.51), encoded by VN23_RS20730 and VN23_RS19195 and VN23_RS11300 and VN23_RS15395 and VN23_RS05315.
- ATP + 1,2-Diacyl-sn-glycerol dihexadecanoyl <-> ADP + 1,2-dihexadecanoyl-sn-glycerol 3-phosphate in the cytosol. diacylglycerol kinase (n-C16:0) (EC 2.7.1.107), encoded by VN23_RS17360.
- CTP + 1,2-dihexadecanoyl-sn-glycerol 3-phosphate <-> PPi + H+ + CDP-1,2-dihexadecanoylglycerol in the cytosol. CDP-diacylglycerol synthetase (n-C16:0) (EC 2.7.7.41), encoded by VN23_RS05935 and VN23_RS05320.
- L-Serine + CDP-1,2-dihexadecanoylglycerol -> CMP + 2 H+ + phosphatidylserine dihexadecanoyl in the cytosol. Phosphatidylserine syntase (n-C16:0) (EC 2.7.8.8), encoded by VN23_RS16385 and VN23_RS19280.
- 2 H+ + phosphatidylserine dihexadecanoyl <-> CO2 + phosphatidylethanolamine dihexadecanoyl in the cytosol. Phosphatidylserine decarboxylase (n-C16:0) (EC 4.1.1.65), encoded by VN23_RS19285.
- H2O + Glycerophosphocholine -> H+ + Glycerol-3-phosphate + Choline in the cytosol. sn-Glycero-3-phosphocholine glycerophosphohydrolase (EC 3.1.4.2, 3.1.4.46), encoded by VN23_RS02140 and VN23_RS01040 and VN23_RS05645 and VN23_RS05445 and VN23_RS16415.
- H2O + Glycerophosphoethanolamine -> H+ + Glycerol-3-phosphate + Aminoethanol in the cytosol. sn-Glycero-3-phosphoethanolamine glycerophosphohydrolase (EC 3.1.4.2, 3.1.4.46), encoded by VN23_RS02140 and VN23_RS01040 and VN23_RS05645 and VN23_RS05445 and VN23_RS16415.